Organism: Vigna radiata
Source: PlantRegMap
Method: promoter motif matches that lie in conserved elements or pass the FunTFBS conservation filter

Targets with a functional binding site (FunTFBS) (5):
Vradi0083s00720, Vradi0129s00220, Vradi04g03900, Vradi04g04090, Vradi08g06110

Targets with a motif in a conserved element (115):
Vradi0214s00180, Vradi02g02210, Vradi07g09790, Vradi10g06540, Vradi06g08450, Vradi07g22130, Vradi07g20550, Vradi06g14890, Vradi10g09770, Vradi05g14300, Vradi0332s00020, Vradi06g04420, Vradi05g14140, Vradi11g08450, Vradi06g06520, Vradi06g14180, Vradi08g05140, Vradi02g01780, Vradi07g09800, Vradi04g04160, Vradi01g14110, Vradi06g14610, Vradi11g06490, Vradi01g00640, Vradi08g07600,
Vradi0253s00050, Vradi04g01310, Vradi02g07600, Vradi04g01440, Vradi08g11640, Vradi02g07580, Vradi11g02660, Vradi07g05320, Vradi11g11600, Vradi02g06490, Vradi03g03040, Vradi0184s00300, Vradi11g09080, Vradi07g13740, Vradi10g09700, Vradi10g06010, Vradi0160s00110, Vradi04g05530, Vradi04g02980, Vradi07g20790, Vradi07g18560, Vradi07g15120, Vradi08g07450, Vradi02g03090, Vradi11g12660,
Vradi08g11030, Vradi11g06150, Vradi01g02670, Vradi05g12450, Vradi10g09360, Vradi02g12250, Vradi01g01460, Vradi0335s00010, Vradi02g00080, Vradi11g03620, Vradi01g01370, Vradi10g03730, Vradi01g05430, Vradi11g06790, Vradi02g06650, Vradi05g01230, Vradi0201s00010, Vradi01g01560, Vradi01g00690, Vradi0154s00180, Vradi08g12910, Vradi05g00710, Vradi0051s00620, Vradi08g18000, Vradi06g04030,
Vradi05g20390, Vradi0424s00010, Vradi03g00900, Vradi07g13880, Vradi11g11660, Vradi0043s00470, Vradi0194s00310, Vradi07g25010, Vradi09g07000, Vradi03g10050, Vradi08g17640, Vradi05g00540, Vradi07g27570, Vradi0083s00930, Vradi08g01910, Vradi06g14200, Vradi08g01040, Vradi05g08360, Vradi0332s00080, Vradi06g14870, Vradi11g05740, Vradi07g08480, Vradi0227s00080, Vradi01g07000, Vradi08g10880,
Vradi06g09790, Vradi0007s01490, Vradi0153s00440, Vradi03g02810, Vradi07g21390, Vradi07g28690, Vradi08g03780, Vradi0023s00370, Vradi07g28000, Vradi0324s00060, Vradi03g04880, Vradi03g02380, Vradi05g11110, Vradi04g07590, Vradi0086s00130

Regulon: Vradi01g11670 targets
